# Oxidative phosphorylation - Haloarcula marismortui ATCC 33800
KEGG pathway hsin00190
Organism: Haloarcula marismortui ATCC 33800 (Prokaryotes > Archaea > Methanobacteriota > Haloarcula)
The steps and any description are KEGG's general ones. This genome's genes are matched to them by orthology.
Class: Metabolism > Energy metabolism

Reactions:
  Succinate + Quinone => Fumarate + Hydroquinone. Quinone + Succinate <=> Hydroquinone + Fumarate (R02164, EC 1.3.5.1). Catalysed by succinate dehydrogenase flavoprotein subunit: KDQ40_09045, KDQ40_04915; succinate dehydrogenase iron-sulfur subunit: KDQ40_04935; succinate dehydrogenase cytochrome b subunit: sdhC (KDQ40_04945); succinate dehydrogenase membrane anchor subunit: KDQ40_04940.
  Ubiquinone + NADH + H+ => Ubiquinol + NAD+. Ubiquinone + NADH + H+ + 4 H+ <=> Ubiquinol + NAD+ + 4 H+ (R11945, EC 7.1.1.2). Catalysed by NADH-quinone oxidoreductase subunit A: KDQ40_03295; NADH-quinone oxidoreductase subunit B: KDQ40_20310, KDQ40_03290; NADH-quinone oxidoreductase subunit F: KDQ40_19710; NADH-quinone oxidoreductase subunit H: KDQ40_03280; NADH-quinone oxidoreductase subunit I: KDQ40_03275; NADH-quinone oxidoreductase subunit J: KDQ40_03265, KDQ40_03270; NADH-quinone oxidoreductase subunit K: nuoK (KDQ40_03260); NADH-quinone oxidoreductase subunit L: nuoL (KDQ40_03255); NADH-quinone oxidoreductase subunit M: KDQ40_03250; NADH-quinone oxidoreductase subunit N: KDQ40_03245; NADH-quinone oxidoreductase subunit C/D: KDQ40_00765, KDQ40_03285.

Other genes on the map:
  KDQ40_07570: NAD(P)/FAD-dependent oxidoreductase [K03885; EC 1.6.5.9]
  KDQ40_03140: FAD-dependent oxidoreductase [K03885; EC 1.6.5.9]
  KDQ40_04000: NAD(P)/FAD-dependent oxidoreductase [K03885; EC 1.6.5.9]
  KDQ40_09490: heme o synthase [K02257; EC 2.5.1.141]
  KDQ40_15520: cytochrome C oxidase subunit IV family protein [K02277; EC 7.1.1.9]
  KDQ40_03545: heme-copper oxidase subunit III [K02276; EC 7.1.1.9]
  KDQ40_05835: heme-copper oxidase subunit III [K02276; EC 7.1.1.9]
  KDQ40_16165: cytochrome c oxidase subunit I [K02274; EC 7.1.1.9]
  KDQ40_16450: b(o/a)3-type cytochrome-c oxidase subunit 1 [K02274; EC 7.1.1.9]
  KDQ40_04115: cytochrome c oxidase subunit I [K02274; EC 7.1.1.9]
  KDQ40_04665: b(o/a)3-type cytochrome-c oxidase subunit 1 [K02274; EC 7.1.1.9]
  KDQ40_05845: cbb3-type cytochrome c oxidase subunit I [K02274; EC 7.1.1.9]
  KDQ40_15525: cbb3-type cytochrome c oxidase subunit I [K15408; EC 7.1.1.9]
  coxB (KDQ40_09495): cytochrome c oxidase subunit II [K02275; EC 7.1.1.9]
  coxB (KDQ40_15530): cytochrome c oxidase subunit II [K02275; EC 7.1.1.9]
  KDQ40_16445: cytochrome c oxidase subunit II [K02275; EC 7.1.1.9]
  KDQ40_04670: cytochrome c oxidase subunit II [K02275; EC 7.1.1.9]
  coxB (KDQ40_05850): cytochrome c oxidase subunit II [K02275; EC 7.1.1.9]
  KDQ40_01985: cytochrome AA3 biosynthesis protein [K02259; EC 1.17.99.9]
  KDQ40_16485: cytochrome ubiquinol oxidase subunit I [K00425; EC 7.1.1.7]
  KDQ40_16480: cytochrome d ubiquinol oxidase subunit II [K00426; EC 7.1.1.7]
  KDQ40_11635: ATP synthase subunit A [K02117; EC 7.1.2.2, 7.2.2.1]
  KDQ40_11630: ATP synthase subunit B [K02118]
  KDQ40_11645: V-type ATP synthase subunit C [K02119]
  KDQ40_11620: V-type ATP synthase subunit D [K02120]
  KDQ40_11650: V-type ATP synthase subunit E [K02121]
  KDQ40_11640: V-type ATP synthase subunit F [K02122]
  ahaH (KDQ40_11665): ATP synthase archaeal subunit H [K02107]
  KDQ40_11660: V-type ATP synthase subunit I [K02123]
  KDQ40_11655: F0F1 ATP synthase subunit C [K02124]
  KDQ40_03350: ATP synthase subunit C [K02124]
  KDQ40_10705: inorganic diphosphatase [K01507; EC 3.6.1.1]
  ppk1 (KDQ40_17535): polyphosphate kinase 1 [K00937; EC 2.7.4.1]
  ppk1 (KDQ40_19795): polyphosphate kinase 1 [K00937; EC 2.7.4.1]

Modules complete in this genome:
  Succinate dehydrogenase, prokaryotes (M00149)
  Cytochrome c oxidase, prokaryotes (M00155)
  V/A-type ATPase, prokaryotes (M00159)
